16S rRNA modification in Bulleidia zg-1006

Genome GCF_016812035.1 (Erysipelotrichia); 11 of 16 orthologous groups present.

- RsmA, 16S rRNA A1518 and A1519 N6-dimethyltransferase RsmA/KsgA/DIM1 (COG0030; EC 2.1.1.182): JOS54_RS00175 (WP_203245063.1, 280 aa)
- RsmB, 16S rRNA C967 or C1407 C5-methylase, RsmB/RsmF family (COG0144; EC 2.1.1.176): JOS54_RS03180 (WP_203245626.1, 437 aa), JOS54_RS04295 (WP_203244407.1, 413 aa)
- RsmC, 16S rRNA G1207 or 23S rRNA G1835 methylase RsmC/RlmG (COG2813; EC 2.1.1.172;EC 2.1.1.174): JOS54_RS00350 (WP_203245100.1, 200 aa)
- RsmD, 16S rRNA G966 N2-methylase RsmD (COG0742; EC 2.1.1.171): JOS54_RS02575 (WP_203245512.1, 182 aa)
- RsmE, 16S rRNA U1498 N3-methylase RsmE (COG1385; EC 2.1.1.193): JOS54_RS04235 (WP_203244395.1, 235 aa)
- RsmG, 16S rRNA G527 N7-methylase RsmG (COG0357; EC 2.1.1.170): JOS54_RS00085 (WP_203245046.1, 229 aa)
- RmsH, 16S rRNA C1402 N4-methylase RsmH (COG0275; EC 2.1.1.199): JOS54_RS04660 (WP_203244473.1, 318 aa)
- RsmI, 16S rRNA C1402 (ribose-2'-O) methylase RsmI (COG0313; EC 2.1.1.198): JOS54_RS07740 (WP_203245012.1, 284 aa)
- RimM, 16S rRNA maturation factor RimM (COG0806): JOS54_RS02125 (WP_203245429.1, 165 aa)
- RsuA, 16S rRNA U516 or 23S rRNA U2605 pseudouridylate synthase RsuA (COG1187; EC 5.4.99.19): JOS54_RS02910 (WP_203245577.1, 241 aa), JOS54_RS03940 (WP_203244338.1, 231 aa)
- YbeY, 16S rRNA maturation RNase YbeY (COG0319): JOS54_RS03990 (WP_203244347.1, 147 aa)
Not found in this genome: IMP4 (COG2136), Nop10 (COG2260), Tsr3 (COG2042), GAR1 (COG3277), RlmE (COG0293)
